A KEGG organism pathway
Organism: Neisseria canis (Prokaryotes > Bacteria > Betaproteobacteria > Neisseria)
The steps and any description are KEGG's general ones. This genome's genes are matched to them by orthology.

Reactions:
  Succinate + Quinone => Fumarate + Hydroquinone. Quinone + Succinate <=> Hydroquinone + Fumarate (R02164, EC 1.3.5.1). Catalysed by succinate dehydrogenase flavoprotein subunit: sdhA (NCTC10296_02242); succinate dehydrogenase cytochrome b subunit: sdhC (NCTC10296_02240); succinate dehydrogenase membrane anchor subunit: sdhD (NCTC10296_02241).
  Ubiquinone + NADH + H+ => Ubiquinol + NAD+. Ubiquinone + NADH + H+ + 4 H+ <=> Ubiquinol + NAD+ + 4 H+ (R11945, EC 7.1.1.2). Catalysed by NADH-quinone oxidoreductase subunit A: ndhC (NCTC10296_00939); NADH-quinone oxidoreductase subunit B: nuoB (NCTC10296_00940); NADH-quinone oxidoreductase subunit C: nqo5 (NCTC10296_00941); NADH-quinone oxidoreductase subunit D: nuoD (NCTC10296_00942); NADH-quinone oxidoreductase subunit E: nqo2 (NCTC10296_00943); NADH-quinone oxidoreductase subunit F: nqo1 (NCTC10296_00947); NADH-quinone oxidoreductase subunit G: nqo3 (NCTC10296_00949); NADH-quinone oxidoreductase subunit H: nuoH (NCTC10296_00950); NADH-quinone oxidoreductase subunit I: nuoI (NCTC10296_00951); NADH-quinone oxidoreductase subunit J: nuoJ (NCTC10296_00952); NADH-quinone oxidoreductase subunit K: nuoK (NCTC10296_00953); NADH-quinone oxidoreductase subunit L: nuoL (NCTC10296_00954); NADH-quinone oxidoreductase subunit M: nuoM (NCTC10296_00955); NADH-quinone oxidoreductase subunit N: nuoN (NCTC10296_00956).

Other genes on the map:
  petA (NCTC10296_01109): PetA [K00411; EC 7.1.1.8]
  petB (NCTC10296_01110): cytochrome B [K00412]
  petC (NCTC10296_01111): protein PetC [K00413]
  NCTC10296_00268: cbb3-type cytochrome c oxidase subunit I [K00404; EC 7.1.1.9]
  NCTC10296_00267: cbb3-type cytochrome c oxidase subunit II [K00405]
  NCTC10296_00266: Cb-type cytochrome c oxidase subunit IV [K00407]
  ccoP2 (NCTC10296_00265): cytochrome C oxidase, subunit III [K00406]
  appC (NCTC10296_01016): Cytochrome bd-II oxidase subunit 1 [K00425; EC 7.1.1.7]
  appB (NCTC10296_01017): Cytochrome bd-II oxidase subunit 2 [K00426; EC 7.1.1.7]
  atpA (NCTC10296_00514): ATP synthase F0F1 subunit alpha [K02111; EC 7.1.2.2, 7.2.2.1]
  atpD (NCTC10296_00512): ATP synthase F0F1 subunit beta [K02112; EC 7.1.2.2, 7.2.2.1]
  atpG (NCTC10296_00513): ATP synthase F0F1 subunit gamma [K02115]
  atpH (NCTC10296_00515): ATP synthase subunit delta [K02113]
  atpC (NCTC10296_00511): ATP synthase F0F1 subunit epsilon [K02114]
  atpB (NCTC10296_00518): ATP synthase F0F1 subunit A [K02108]
  atpF (NCTC10296_00516): ATP synthase F0F1 subunit B [K02109]
  atpE (NCTC10296_00517): ATP synthase subunit C [K02110]
  ppa (NCTC10296_00431): inorganic pyrophosphatase [K01507; EC 3.6.1.1]
  ppk (NCTC10296_00989): polyphosphate kinase [K00937; EC 2.7.4.1]
  NCTC10296_00773: polyphosphate kinase 2 [K22468; EC 2.7.4.34]

This pathway is Oxidative phosphorylation - Neisseria canis.
KEGG pathway nci00190
Class: Metabolism > Energy metabolism

Modules complete in this genome:
  Cytochrome c oxidase, cbb3-type (M00156)
  NADH:quinone oxidoreductase, prokaryotes (M00144)
  Cytochrome bc1 complex respiratory unit (M00151)
  F-type ATPase, prokaryotes and chloroplasts (M00157)
